Gluconeogenesis in Xiphorhynchus elegans

Class: Carbohydrate biosynthesis. Proteins placed by automatic annotation (unreviewed entries).

Member: phosphoenolpyruvate carboxykinase (GTP) (EC 4.1.1.32). Genes: Pck1 (XIPELE_R08071, A0A7L3NX77)
  oxaloacetate + GTP = phosphoenolpyruvate + GDP + CO2 [RHEA:10388]
  L-seryl-[protein] + GTP = O-phospho-L-seryl-[protein] + GDP + H(+) [RHEA:64020]
Member: fructose-bisphosphatase (EC 3.1.3.11). Genes: Fbp1 (XIPELE_R04848, A0A7L3NU94), Fbp2 (XIPELE_R04849, A0A7L3NUR7)
  beta-D-fructose 1,6-bisphosphate + H2O = beta-D-fructose 6-phosphate + phosphate [RHEA:11064]
Member: glucose-6-phosphatase (EC 3.1.3.9). Genes: G6pc (XIPELE_R02790, A0A7L3NYN6), G6pc2 (XIPELE_R04614, A0A7L3PB39)
  D-glucose 6-phosphate + H2O = D-glucose + phosphate [RHEA:16689]
Member: triose-phosphate isomerase (EC 5.3.1.1); methylglyoxal synthase (EC 4.2.3.3). Genes: Tpi1 (XIPELE_R05814, A0A7L3PH21)
  D-glyceraldehyde 3-phosphate = dihydroxyacetone phosphate [RHEA:18585]
  dihydroxyacetone phosphate = methylglyoxal + phosphate [RHEA:17937]
